Selenocysteinyl-tRNA(Sec) biosynthesis in candidate division MSBL1 archaeon SCGC-AAA259I09

Class: Aminoacyl-tRNA biosynthesis. Proteins placed by automatic annotation (unreviewed entries).

Sub-pathway: L-seryl-tRNA(Sec) from L-serine and tRNA(Sec)
Step 1 of 1: serine--tRNA ligase (EC 6.1.1.11). Genes: serS (AKJ37_01410, A0A133UV55)
  tRNA(Ser) + L-serine + ATP = L-seryl-tRNA(Ser) + AMP + diphosphate + H(+) [RHEA:12292]
  tRNA(Sec) + L-serine + ATP = L-seryl-tRNA(Sec) + AMP + diphosphate + H(+) [RHEA:42580]
